Ligand: IL21
Organism: Gallus gallus

Receptors in cell-cell communication lists:
- IL21R: listed by ConnectomeDB2025; inferred from the human pair; PMID 11418623
- IL2RG: listed by ConnectomeDB2025; inferred from the human pair; PMID 11418623